Fluorobenzoate degradation - Saccharophagus degradans
KEGG pathway sde00364
Organism: Saccharophagus degradans (Prokaryotes > Bacteria > other Gammaproteobacteria > Saccharophagus)
Projected from a reference pathway through KEGG orthologs, so not all of it need apply to this organism.
Class: Metabolism > Xenobiotics biodegradation and metabolism

[Reactions]
- 5-Fluoromuconolactone => 2-Maleylacetate. 5-Fluoromuconolactone + H2O <=> 2-Maleylacetate + Hydrofluoric acid (R08120, EC 3.1.1.45). Catalysed by carboxymethylenebutenolidase: Sde_1544.
- 4-Fluoromuconolactone => 2-Maleylacetate. 4-Fluoromuconolactone + H2O <=> 2-Maleylacetate + Hydrofluoric acid (R08121, EC 3.1.1.45). Catalysed by carboxymethylenebutenolidase: Sde_1544.
